One subsystem of EMBL GEMs Jeotgalicoccus saudimassiliensis 13MG44 air, a genome-scale metabolic model of Jeotgalicoccus saudimassiliensis 13MG44 air: 22 reactions and 21 genes.
The model file names no subsystems; reactions are grouped by the subsystem or pathway that their identifiers have in BiGG, VMH, KEGG or MetaCyc, so a group may be only a fragment of its pathway.

reaction | equation | compartment | EC | gene rule | PMID
Phosphoribosylaminoimidazole carboxylase (mutase rxn) | 5-amino-1-(5-phospho-D-ribosyl)imidazole-4-carboxylate <=> 5-phosphoribosyl-5-carboxyaminoimidazole | cytosol | 5.4.99.18 | WP_035811165.1 | -
Aspartate carbamoyltransferase | L-Aspartate + Carbamoyl phosphate => N-Carbamoyl-L-aspartate + H+ + Phosphate | cytosol | 2.1.3.2 | WP_052108737.1 | -
Dihydroorotase | (S)-Dihydroorotate + H2O <=> N-Carbamoyl-L-aspartate + H+ | cytosol | 3.5.2.3 | WP_035808026.1 | -
CTP synthase (glutamine) | ATP + L-Glutamine + H2O + UTP => ADP + CTP + L-Glutamate + 2 H+ + Phosphate | cytosol | 6.3.4.2 | WP_035810834.1 | -
Dihydoorotic acid dehydrogenase  irreversible | (S)-Dihydroorotate + O2 => Hydrogen peroxide + Orotate | cytosol | 1.3.99.11 | WP_035808028.1 and WP_035808030.1 | -
Orotate phosphoribosyltransferase | Orotidine 5'-phosphate + Diphosphate <=> Orotate + 5-Phospho-alpha-D-ribose 1-diphosphate | cytosol | 2.4.2.10 | WP_035808035.1 | -
Glutamine phosphoribosyldiphosphate amidotransferase | L-Glutamine + H2O + 5-Phospho-alpha-D-ribose 1-diphosphate => L-Glutamate + Diphosphate + 5-Phospho-beta-D-ribosylamine | cytosol | 2.4.2.14 | WP_035811171.1 | -
Phosphoribosylglycinamide synthase | ATP + Glycine + 5-Phospho-beta-D-ribosylamine <=> ADP + N1-(5-Phospho-D-ribosyl)glycinamide + H+ + Phosphate | cytosol | 6.3.4.13 | WP_035811182.1 | -
Phosphoribosylglycinamide formyltransferase | 10-Formyltetrahydrofolate + N1-(5-Phospho-D-ribosyl)glycinamide <=> N2-Formyl-N1-(5-phospho-D-ribosyl)glycinamide + H+ + 5,6,7,8-Tetrahydrofolate | cytosol | 2.1.2.2 | WP_035811176.1 | -
Phosphoribosylformylglycinamidine synthase | ATP + N2-Formyl-N1-(5-phospho-D-ribosyl)glycinamide + L-Glutamine + H2O => ADP + 2-(Formamido)-N1-(5-phospho-D-ribosyl)acetamidine + L-Glutamate + H+ + Phosphate | cytosol | 6.3.5.3 | - | -
Phosphoribosylaminoimidazole synthase | ATP + 2-(Formamido)-N1-(5-phospho-D-ribosyl)acetamidine => ADP + 5-amino-1-(5-phospho-D-ribosyl)imidazole + 2 H+ + Phosphate | cytosol | 6.3.3.1 | WP_035811174.1 | -
Phosphoribosylaminoimidazole carboxylase | 5-amino-1-(5-phospho-D-ribosyl)imidazole + ATP + Bicarbonate => 5-phosphoribosyl-5-carboxyaminoimidazole + ADP + H+ + Phosphate | cytosol | 6.3.4.18 | WP_035811167.1 | -
Phosphoribosylaminoimidazolecarboxamide formyltransferase | 10-Formyltetrahydrofolate + 5-Amino-1-(5-Phospho-D-ribosyl)imidazole-4-carboxamide <=> 5-Formamido-1-(5-phospho-D-ribosyl)imidazole-4-carboxamide + 5,6,7,8-Tetrahydrofolate | cytosol | 2.1.2.3 | WP_035811179.1 | -
IMP cyclohydrolase | H2O + IMP <=> 5-Formamido-1-(5-phospho-D-ribosyl)imidazole-4-carboxamide | cytosol | 3.5.4.10 | WP_035811179.1 | -
Orotidine-5'-phosphate decarboxylase | H+ + Orotidine 5'-phosphate => CO2 + UMP | cytosol | 4.1.1.23 | WP_035808032.1 | -
Phosphoribosylaminoimidazolesuccinocarboxamide synthase | 5-amino-1-(5-phospho-D-ribosyl)imidazole-4-carboxylate + L-Aspartate + ATP => (S)-2-[5-Amino-1-(5-phospho-D-ribosyl)imidazole-4-carboxamido]succinate + ADP + H+ + Phosphate | cytosol | 6.3.2.6 | WP_035810236.1 | -
Adenylosuccinate lyase | (S)-2-[5-Amino-1-(5-phospho-D-ribosyl)imidazole-4-carboxamido]succinate <=> 5-Amino-1-(5-Phospho-D-ribosyl)imidazole-4-carboxamide + Fumarate | cytosol | 4.3.2.2 | WP_035811241.1 | -
Adenylsuccinate lyase | N6-(1,2-Dicarboxyethyl)-AMP <=> AMP + Fumarate | cytosol | 4.3.2.2 | WP_035811241.1 | -
Adenylosuccinate synthase | L-Aspartate + GTP + IMP => N6-(1,2-Dicarboxyethyl)-AMP + GDP + 2 H+ + Phosphate | cytosol | 6.3.4.4 | WP_035810162.1 | -
GMP reductase | GMP + 2 H+ + NADPH => IMP + NADP+ + Ammonium | cytosol | 1.7.1.7 | WP_035809766.1 | -
IMP dehydrogenase | H2O + IMP + NAD+ => H+ + NADH + Xanthosine 5'-phosphate | cytosol | 1.1.1.205 | WP_035808613.1 or WP_035810231.1 | -
GMP synthase | ATP + L-Glutamine + H2O + Xanthosine 5'-phosphate => AMP + L-Glutamate + GMP + 2 H+ + Diphosphate | cytosol | 6.3.5.2 | WP_035810233.1 | -

Genes: WP_035811241.1, WP_035810162.1, WP_035811179.1, WP_035811167.1, WP_035811165.1, WP_052108737.1, WP_035810834.1, WP_035808028.1, WP_035808030.1, WP_035808026.1, WP_035811176.1, WP_035811171.1, WP_035809766.1, WP_035810233.1, WP_035808613.1, WP_035810231.1, WP_035808032.1, WP_035808035.1, WP_035811182.1, WP_035811174.1, WP_035810236.1

Subsystem: Purine and Pyrimidine Biosynthesis